A KEGG organism pathway
Organism: Macaca fascicularis (crab-eating macaque) (Eukaryotes > Animals > Mammals > Primates)
Projected from a reference pathway through KEGG orthologs, so not all of it need apply to this organism.

Reaction sequence 1
1) sn-Glycerol 3-phosphate => 1-Acyl-sn-glycerol 3-phosphate. sn-Glycerol 3-phosphate + Acyl-CoA <=> 1-Acyl-sn-glycerol 3-phosphate + CoA (R00851, EC 2.3.1.15). Catalysed by glycerol-3-phosphate O-acyltransferase 1/2: GPAT2 (102117159), GPAM (102143856); glycerol-3-phosphate O-acyltransferase 3/4: GPAT3 (102117489), GPAT4 (102135738).
2) 1-Acyl-sn-glycerol 3-phosphate => Phosphatidate. Phosphatidate + CoA <=> 1-Acyl-sn-glycerol 3-phosphate + Acyl-CoA (R02241, EC 2.3.1.51). Catalysed by lysophosphatidate acyltransferase: AGPAT1 (101865968), AGPAT2 (102135852); lysocardiolipin and lysophospholipid acyltransferase: LCLAT1 (102121522); lysophospholipid acyltransferase 1/2: MBOAT2 (101926575), MBOAT1 (102138753); lysophosphatidic acid acyltransferase / lysophosphatidylinositol acyltransferase: AGPAT4 (101925210), AGPAT3 (102137193); lysophosphatidiate acyltransferase: AGPAT5 (101865703).
3) Phosphatidate => 1,2-Diacyl-sn-glycerol. Phosphatidate + H2O <=> 1,2-Diacyl-sn-glycerol + Orthophosphate (R02239, EC 3.1.3.4). Catalysed by phospholipid phosphatase: PLPP2 (102126222), PLPP3 (102135864), PLPP1 (102145183); phosphatidate phosphatase LPIN: LPIN1 (101926633), LPIN2 (102121328), LPIN3 (102141799); diacylglycerol diphosphate phosphatase / phosphatidate phosphatase: PLPP4 (102139714), PLPP5 (102139823).
4) 1,2-Diacyl-sn-glycerol => Triacylglycerol. Triacylglycerol + CoA <=> 1,2-Diacyl-sn-glycerol + Acyl-CoA (R02251, EC 2.3.1.20). Catalysed by diacylglycerol O-acyltransferase 1: DGAT1 (102121566); diacylglycerol O-acyltransferase 2: DGAT2 (102128601); 2-acylglycerol O-acyltransferase 3: MOGAT3 (102116598).

Reaction sequence 2
1) Triacylglycerol => 1,2-Diacyl-sn-glycerol. Triacylglycerol + H2O <=> 1,2-Diacyl-sn-glycerol + Fatty acid (R02250, EC 3.1.1.3). Catalysed by bile salt-stimulated lipase: CEL (102122348); patatin-like phospholipase domain-containing protein 3: PNPLA3 (102120325); pancreatic lipase-related protein 1: PNLIPRP1 (102145605); pancreatic lipase-related protein 2: 102146002; pancreatic lipase-related protein 3: PNLIPRP3 (102144874); gastric triacylglycerol lipase: LIPF (102136674); patatin-like phospholipase domain-containing protein 2: PNPLA2 (102141858); hepatic triacylglycerol lipase: LIPC (102121798); endothelial lipase: LIPG (102130827).
2) 1,2-Diacyl-sn-glycerol => 1-Acylglycerol. 1,2-Diacyl-sn-glycerol + H2O <=> 1-Acylglycerol + Fatty acid (R02687, EC 3.1.1.3). Catalysed by bile salt-stimulated lipase: CEL; patatin-like phospholipase domain-containing protein 3: PNPLA3; pancreatic lipase-related protein 1: PNLIPRP1; pancreatic lipase-related protein 2: 102146002; pancreatic lipase-related protein 3: PNLIPRP3; gastric triacylglycerol lipase: LIPF; patatin-like phospholipase domain-containing protein 2: PNPLA2; hepatic triacylglycerol lipase: LIPC; endothelial lipase: LIPG.
3) 1-Acylglycerol => Glycerol. 1-Acylglycerol + H2O <=> Glycerol + Fatty acid (R01351, EC 3.1.1.23). Catalysed by acylglycerol lipase: MGLL (102119084); abhydrolase domain-containing protein 16A: ABHD16A (101866118).

Further reactions
* Glycerol => sn-Glycerol 3-phosphate. ATP + Glycerol <=> ADP + sn-Glycerol 3-phosphate (R00847, EC 2.7.1.30). Catalysed by glycerol kinase: GK2 (101865283), GK3 (101925239), GK (102136861).
* 1-Acylglycerol => 1-Acyl-sn-glycerol 3-phosphate. ATP + 1-Acylglycerol <=> ADP + 1-Acyl-sn-glycerol 3-phosphate (R02757, EC 2.7.1.94). Catalysed by acylglycerol kinase: AGK (102144145).
* 1-Acylglycerol => 1,2-Diacyl-sn-glycerol. Acyl-CoA + 1-Acylglycerol <=> CoA + 1,2-Diacyl-sn-glycerol (R03755, EC 2.3.1.22). Catalysed by 2-acylglycerol O-acyltransferase 3: MOGAT3; 2-acylglycerol O-acyltransferase 2: MOGAT2 (102126160); 2-acylglycerol O-acyltransferase 1: MOGAT1 (102137110).
* 1,2-Diacyl-sn-glycerol => Phosphatidate. ATP + 1,2-Diacyl-sn-glycerol <=> ADP + Phosphatidate (R02240, EC 2.7.1.107). Catalysed by diacylglycerol kinase (ATP): DGKI (101864933), DGKE (101866529), DGKD (101866552), DGKB (101925552), DGKA (101925692), DGKG (101926600), DGKQ (102126130), DGKK (102132652), DGKH (102134655), DGKZ (102140151).
* Digalactosyl-diacylglycerol => 1,2-Diacyl-3-beta-D-galactosyl-sn-glycerol. Digalactosyl-diacylglycerol + H2O <=> 1,2-Diacyl-3-beta-D-galactosyl-sn-glycerol + D-Galactose (R04470, EC 3.2.1.22). Catalysed by alpha-galactosidase: GLA (102124721).
* Triacylglycerol => Fatty acid + 1,2-Diacyl-sn-glycerol. Glycerol + Fatty acid <=> Triacylglycerol (R01350, EC 3.1.1.34). Catalysed by lipoprotein lipase: LPL (102129758).
* 1-Acylglycerol => 1,2-Diacyl-sn-glycerol. 2,3-Dehydroacyl-CoA + 1-Acylglycerol <=> CoA + 1,2-Diacyl-sn-glycerol (R03756, EC 2.3.1.22). Catalysed by 2-acylglycerol O-acyltransferase 3: MOGAT3; 2-acylglycerol O-acyltransferase 2: MOGAT2; 2-acylglycerol O-acyltransferase 1: MOGAT1.
* Glycerone => Glycerone phosphate. ATP + Glycerone <=> ADP + Glycerone phosphate (R01011, EC 2.7.1.29). Catalysed by triose/dihydroxyacetone kinase / FAD-AMP lyase (cyclizing): TKFC (102140150).
* Glycerol <=> D-Glyceraldehyde. Glycerol + NAD+ <=> D-Glyceraldehyde + NADH + H+ (R01036, EC 1.1.1.21). Catalysed by aldehyde reductase: 101865018, 101926277, 102122997, 135970244, 135970245, 135970246, 135970247, 135970249.
* D-Glyceraldehyde <=> D-Glycerate. D-Glyceraldehyde + NAD+ + H2O <=> D-Glycerate + NADH + H+ (R01752, EC 1.2.1.3). Catalysed by aldehyde dehydrogenase (NAD+): ALDH2 (102122135), ALDH1B1 (102133980), ALDH3A2 (102138923); aldehyde dehydrogenase family 9 member A1: ALDH9A1 (102139794); aldehyde dehydrogenase family 7 member A1: ALDH7A1 (102120771).
* D-Glycerate => 2-Phospho-D-glycerate. D-Glycerate + ATP <=> 2-Phospho-D-glycerate + ADP (R08572, EC 2.7.1.165). Catalysed by glycerate 2-kinase: GLYCTK (102146745).
* Glycerol <=> D-Glyceraldehyde. Glycerol + NADP+ <=> D-Glyceraldehyde + NADPH + H+ (R01041, EC 1.1.1.2, 1.1.1.21). Catalysed by alcohol dehydrogenase (NADP+): AKR1A1 (102143796); aldehyde reductase: 101865018, 101926277, 102122997, 135970244, 135970245, 135970246, 135970247, 135970249.

Compounds on the reference map, across all species
UDP-glucose; Acyl-CoA; sn-Glycerol 3-phosphate; D-Glucose 1-phosphate; Glycerone phosphate; Glycerol; Fatty acid; Acyl-[acyl-carrier protein]; Glycerone; 3-Phospho-D-glycerate; D-Glycerate; Phosphatidate; Triacylglycerol; D-Glyceraldehyde; 2-Phospho-D-glycerate; 1,2-Diacyl-sn-glycerol; 1-Acyl-sn-glycerol 3-phosphate; 3-Hydroxypropanal; 1-Acylglycerol; Acyl phosphate; Propane-1,3-diol; 1,2-Diacyl-3-beta-D-galactosyl-sn-glycerol; 3-D-Glucosyl-1,2-diacylglycerol; 2-Acyl-3-O-(beta-D-galactosyl)-sn-glycerol; 1,2-Diacyl-3-[3-(alpha-D-N-acetylneuraminyl)-beta-D-galactosyl]-sn-glycerol; 3-beta-D-Galactosyl-sn-glycerol; Digalactosyl-diacylglycerol; Acyl1-monogalactosyl-diacylglycerol; Diglucosyldiacylglycerol; Glycerophosphoglycoglycerolipid; Lipoteichoic acid; 1,2-Diacyl-3-alpha-D-glucosyl-sn-glycerol; alpha-Kojibiosyldiacylglycerol; UDP-6-sulfoquinovose; Sulfoquinovosyldiacylglycerol; Glycerophosphoglycoglycerolipid; Lipoteichoic acid; 1,2-Diacyl-3-O-[beta-D-galactosyl-(1->6)-beta-D-galactosyl]-sn-glycerol

This pathway is Glycerolipid metabolism - Macaca fascicularis (crab-eating macaque).
KEGG pathway mcf00561
Class: Metabolism > Lipid metabolism

Modules complete in this genome
* Acylglycerol degradation (M00098)
* Triacylglycerol biosynthesis (M00089)

Related pathways
* Glycolysis / Gluconeogenesis; Fatty acid degradation; Glycerophospholipid metabolism

References
* Norbeck J et al. Purification and characterization of two isoenzymes of DL-glycerol-3-phosphatase from Saccharomyces cerevisiae. Identification of the corresponding GPP1 and GPP2 genes and evidence for osmotic regulation of Gpp2p expression by the osmosensing mitogen-activated protein kinase signal transduction pathway. J Biol Chem 271:13875-81 (1996) PMID:8662716
* Karlsson OP et al. Lipid dependence and basic kinetics of the purified 1,2-diacylglycerol 3-glucosyltransferase from membranes of Acholeplasma laidlawii. J Biol Chem 272:929-36 (1997) PMID:8995384
* Berg S et al. Sequence properties of the 1,2-diacylglycerol 3-glucosyltransferase from Acholeplasma laidlawii membranes. Recognition of a large group of lipid glycosyltransferases in eubacteria and archaea. J Biol Chem 276:22056-63 (2001) doi:10.1074/jbc.M102576200
